Fatty acid biosynthesis in Desulfomicrobium orale DSM 12838

Class: Lipid metabolism. Proteins placed by automatic annotation (unreviewed entries).

Member: enoyl-[acyl-carrier-protein] reductase (NADH) (EC 1.3.1.9). Genes: AXF15_05485 (A0A0X8JPQ1)
  a 2,3-saturated acyl-[ACP] + NAD(+) = a (2E)-enoyl-[ACP] + NADH + H(+) [RHEA:10240]
Member: beta-ketoacyl-[acyl-carrier-protein] synthase III (EC 2.3.1.180). Genes: fabH (AXF15_06345, A0A0X8JQ84)
  malonyl-[ACP] + acetyl-CoA + H(+) = 3-oxobutanoyl-[ACP] + CO2 + CoA [RHEA:12080]
Member: 3-oxoacyl-[acyl-carrier-protein] reductase (EC 1.1.1.100). Genes: AXF15_06350 (A0A0X8JQN2)
  a (3R)-hydroxyacyl-[ACP] + NADP(+) = a 3-oxoacyl-[ACP] + NADPH + H(+) [RHEA:17397]
Member: beta-ketoacyl-[acyl-carrier-protein] synthase I (EC 2.3.1.41); beta-ketoacyl-[acyl-carrier-protein] synthase II (EC 2.3.1.179). Genes: AXF15_06360 (A0A0X8JPX1)
  a fatty acyl-[ACP] + malonyl-[ACP] + H(+) = a 3-oxoacyl-[ACP] + holo-[ACP] + CO2 [RHEA:22836]
  (9Z)-hexadecenoyl-[ACP] + malonyl-[ACP] + H(+) = 3-oxo-(11Z)-octadecenoyl-[ACP] + holo-[ACP] + CO2 [RHEA:55040]
Other members. Genes: acpP (AXF15_06355, A0A0X8JPV0), acpP (AXF15_06245, A0A0X8JPV6)
